CDP-diacylglycerol biosynthesis in Exophiala mesophila

Class: Phospholipid metabolism. Proteins placed by automatic annotation (unreviewed entries).

Sub-pathway: CDP-diacylglycerol from sn-glycerol 3-phosphate
Step 3 of 3: phosphatidate cytidylyltransferase (EC 2.7.7.41). Genes: PV10_00963 (A0A0D1ZRE6)
  a 1,2-diacyl-sn-glycero-3-phosphate + CTP + H(+) = a CDP-1,2-diacyl-sn-glycerol + diphosphate [RHEA:16229]

Not placed at a step:
Other members. Genes: PV10_02501 (A0A0D1ZLF1)
